L-ascorbate biosynthesis in Brachybacterium paraconglomeratum

Class: Cofactor biosynthesis. Proteins placed by automatic annotation (unreviewed entries).

Other members. Genes: DS079_00200 (A0A426SR39)
